CRISPR-Cas system in Moraxella catarrhalis BBH18

Genome GCF_000092265.1 (Gammaproteobacteria); 6 of 46 orthologous groups present.

- Cas1, CRISPR-Cas system-associated integrase Cas1 (COG1518): MCR_RS00115 (WP_003664168.1, 316 aa)
- Cas3f, CRISPR-Cas type I-F system-associated endonuclease/helicase Cas3f, fused to Cas2 domain (COG5932): MCR_RS00120 (WP_013107619.1, 1137 aa)
- Cas5f, CRISPR-Cas system type I-F effector complex subunit Cas5f/Csy2,  RAMP superfamily (COG5933): MCR_RS00130 (WP_003662185.1, 311 aa)
- Cas6f, CRISPR-Cas system endoribonuclease Cas6f/Csy4, RAMP superfamily (COG5935): MCR_RS00140 (WP_013107622.1, 196 aa)
- Cas7f, CRISPR-Cas system type I-F effector complex subunit Cas7f/Csy3,  RAMP superfamily (COG5936): MCR_RS00135 (WP_013107621.1, 335 aa)
- Cas8f, CRISPR-Cas system type I-F effector complex large subunit Cas8f (COG5943): MCR_RS00125 (WP_013107620.1, 457 aa)
Not found in this genome: Cas3 (COG1203), Csm5 (COG1332), Cmr4 (COG1336), Csm3 (COG1337), Cas2 (COG1343), Cas10 (COG1353), Cmr1 (COG1367), Csm2 (COG1421), Cas4 (COG1468), Csx1 (COG1517), Csm4 (COG1567), Cas6 (COG1583), Cmr6 (COG1604), Cas5 (COG1688), Cmr3 (COG1769), Cas7 (COG1857), Cas3 (COG2254), Cmr5 (COG3337), Csa3 (COG3415), Cas9 (COG3513), Cas7 (COG3649), Csm6 (COG4006), Cas4 (COG4343), Cas6a (COG5551), Cas10d (COG5930), Cas12a (COG5931), Cas6e (COG5934), Cas8a4 (COG5937), Cas8b1 (COG5938), Cas8b2 (COG5939), Cas8b3 (COG5940), Cas8c (COG5941), Cas8e (COG5942), Cas8g1 (COG5944), Csb1gr7 (COG5945), Csb5gr5 (COG5946), Csc1gr5 (COG5947), Csc2gr7 (COG5948), Cse2gr11 (COG5949), Csx10gr5 (COG5950)
